# Novobiocin biosynthesis - Actinokineospora sp. UTMC 2448
KEGG pathway actu00401
Organism: Actinokineospora sp. UTMC 2448 (Prokaryotes > Bacteria > Actinomycetota > Actinokineospora)
Genes are placed on KEGG's reference pathway by orthology. The organism may not use every step.
Class: Metabolism > Biosynthesis of other secondary metabolites

Reactions:
- L-Tyrosine <=> 3-(4-Hydroxyphenyl)pyruvate. L-Tyrosine + 2-Oxoglutarate <=> 3-(4-Hydroxyphenyl)pyruvate + L-Glutamate (R00734, EC 2.6.1.9). Catalysed by histidinol-phosphate aminotransferase: pat (Actkin_00190), cobD (Actkin_00932), hisC (Actkin_04646).
- Novclobiocin 105 => Novclobiocin 104. Novclobiocin 105 + S-Adenosyl-L-methionine <=> Novclobiocin 104 + S-Adenosyl-L-homocysteine (R06774). Catalysed by demethyldecarbamoylnovobiocin O-methyltransferase: mycF_2 (Actkin_05240).
- Demethyldecarbamoylnovobiocin => Decarbamoylnovobiocin. Demethyldecarbamoylnovobiocin + S-Adenosyl-L-methionine <=> Decarbamoylnovobiocin + S-Adenosyl-L-homocysteine (R06771, EC 2.1.1.285). Catalysed by demethyldecarbamoylnovobiocin O-methyltransferase: mycF_2.
- Decarbamoylnovobiocin => Novobiocin. Decarbamoylnovobiocin + Carbamoyl phosphate <=> Novobiocin + Orthophosphate (R06772, EC 2.1.3.12). Catalysed by decarbamoylnovobiocin carbamoyltransferase: Actkin_02921.
- Prephenate => 3-(4-Hydroxyphenyl)pyruvate. Prephenate + NAD+ <=> 3-(4-Hydroxyphenyl)pyruvate + CO2 + NADH + H+ (R01728, EC 1.3.1.12). Catalysed by prephenate dehydrogenase: tyrC (Actkin_00214).
- Coumermic acid + dTDP-5-dimethyl-L-lyxose => Coumermycin D. Coumermic acid + 2 dTDP-5-dimethyl-L-lyxose + 2 S-Adenosyl-L-methionine <=> Coumermycin D + 2 dTDP + 2 S-Adenosyl-L-homocysteine (R06767). Catalysed by demethyldecarbamoylnovobiocin O-methyltransferase: mycF_2.
